Pathway: Phenylalanine metabolism - Thermothelomyces thermophilus
KEGG pathway mtm00360
Organism: Thermothelomyces thermophilus (Eukaryotes > Fungi > Ascomycetes > Sordariomycetes)
The steps and any description are KEGG's general ones. This genome's genes are matched to them by orthology.
Class: Metabolism > Amino acid metabolism

Reactions
  (3S)-3-Hydroxyadipyl-CoA => 3-Oxoadipyl-CoA. (3S)-3-Hydroxyadipyl-CoA + NAD+ <=> 3-Oxoadipyl-CoA + NADH + H+ (R06941, EC 1.1.1.157). Catalysed by 3-hydroxybutyryl-CoA dehydrogenase: MYCTH_2301113.
  Phenylpyruvate <=> L-Phenylalanine. L-Phenylalanine + 2-Oxoglutarate <=> Phenylpyruvate + L-Glutamate (R00694, EC 2.6.1.1, 2.6.1.5, 2.6.1.57, 2.6.1.9). Catalysed by histidinol-phosphate aminotransferase: MYCTH_2310121; aromatic amino acid aminotransferase I / 2-aminoadipate transaminase: MYCTH_2294749; aspartate aminotransferase, cytoplasmic: MYCTH_2314321; aspartate aminotransferase, mitochondrial: MYCTH_2313219.
  Phenylpyruvate => 2-Hydroxyphenylacetate. Phenylpyruvate + Oxygen <=> 2-Hydroxyphenylacetate + CO2 (R01372, EC 1.13.11.27). Catalysed by 4-hydroxyphenylpyruvate dioxygenase: MYCTH_85068.
  L-Phenylalanine => 2-Phenylacetamide. L-Phenylalanine + Oxygen <=> 2-Phenylacetamide + CO2 (R00698, EC 1.11.1.21). Catalysed by catalase-peroxidase: MYCTH_2303088.
  L-Phenylalanine => Phenethylamine. L-Phenylalanine <=> Phenethylamine + CO2 (R00699, EC 4.1.1.28). Catalysed by aromatic-L-amino-acid/L-tryptophan decarboxylase: MYCTH_112996.
  Phenethylamine <=> Phenylacetaldehyde. Phenethylamine + Oxygen + H2O <=> Phenylacetaldehyde + Ammonia + Hydrogen peroxide (R02613, EC 1.4.3.21). Catalysed by primary-amine oxidase: MYCTH_2308831, MYCTH_2311035.
